3-deoxy-D-manno-octulosonate biosynthesis in Thalassotalea agarivorans

Class: Carbohydrate biosynthesis. Proteins placed by automatic annotation (unreviewed entries).

Sub-pathway: 3-deoxy-D-manno-octulosonate from D-ribulose 5-phosphate
Step 2 of 3: 3-deoxy-8-phosphooctulonate synthase (EC 2.5.1.55). Genes: kdsA (SAMN05660429_02098, A0A1I0FE53)
  D-arabinose 5-phosphate + phosphoenolpyruvate + H2O = 3-deoxy-alpha-D-manno-2-octulosonate-8-phosphate + phosphate [RHEA:14053]
